Glycerophospholipid metabolism in unclassified Desulfovibrio (metagenomic species pangenome msp_1387)
Subsystem of Gut microbiome atlas model msp_1387, a genome-scale metabolic model of unclassified Desulfovibrio (metagenomic species pangenome msp_1387). It holds 13 reactions.
The model file names no subsystems; reactions are grouped by the subsystem or pathway that their identifiers have in BiGG, VMH, KEGG or MetaCyc, so a group may be only a fragment of its pathway.

1. CDPglycerol phosphoglycerohydrolase, EC 3.6.1.16
   H2O + CDPglycerol → CMP + Glycerol-3-phosphate  (cytosol)

2. sn-Glycerol-3-phosphate:(acceptor) 2-oxidoreductase, EC 1.1.99.5
   FAD + Glycerol-3-phosphate ⇌ Glycerone-phosphate + FADH2  (cytosol)

3. sn-Glycerol-3-phosphate:NAD+ 2-oxidoreductase, EC 1.1.1.8, 1.1.1.94, 1.1.1.261
   NADH + H+ + Glycerone-phosphate → NAD + Glycerol-3-phosphate  (cytosol)

4. CDPdiacylglycerol:sn-glycerol-3-phosphate 3-phosphatidyltransferase, EC 2.7.8.5
   Glycerol-3-phosphate + CDP-diacylglycerol → CMP + Phosphatidylglycerophosphate  (cytosol)

5. Phosphatidylglycerophosphate phosphohydrolase, EC 3.1.3.27
   H2O + Phosphatidylglycerophosphate → Phosphate + H+ + Phosphatidylglycerol  (cytosol)

6. sn-Glycero-3-phosphocholine glycerophosphohydrolase, EC 3.1.4.2, 3.1.4.46
   H2O + Glycerophosphocholine → Glycerol-3-phosphate + Choline  (cytosol)

7. sn-Glycero-3-phosphoethanolamine glycerophosphohydrolase, EC 3.1.4.2, 3.1.4.46
   H2O + Glycerophosphoethanolamine → Glycerol-3-phosphate + Aminoethanol  (cytosol)

8. Ethanolamine ammonia-lyase, EC 4.3.1.7
   Aminoethanol → NH3 + Acetaldehyde  (cytosol)

9. Phsophatidyl-L-serine carboxy-lyase, EC 4.1.1.65
   H+ + ps_BS → CO2 + Phosphatidylethanolamine  (cytosol)

10. S-Adenosyl-L-methionine:phosphatidylethanolamine N-methyltransferase, EC 2.1.1.17
   S-Adenosyl-L-methionine + Phosphatidylethanolamine → S-Adenosyl-homocysteine + H+ + Phosphatidyl-N-methylethanolamine  (cytosol)

11. S-Adenosyl-L-methionine:phosphatidyl-N-methylethanolamine, EC 2.1.1.71
   S-Adenosyl-homocysteine + H+ + Lecithin → S-Adenosyl-L-methionine + Phosphatidyl-N-dimethylethanolamine  (cytosol)

12. S-Adenosyl-L-methionine:phosphatidyl-N-methylethanolamine, EC 2.1.1.71
   S-Adenosyl-L-methionine + Phosphatidyl-N-methylethanolamine ⇌ S-Adenosyl-homocysteine + Phosphatidyl-N-dimethylethanolamine  (cytosol)

13. rxn06233, EC 1.1.1.101
   NADPH + H+ + Acylglycerone phosphate → NADP + 1-Acyl-sn-glycerol 3-phosphate  (cytosol)